AGORA2 Merdibacter massiliensis Marseille P3254: Pyrimidine catabolism
Organism: Merdibacter massiliensis Marseille P3254
11 reactions and 5 genes.
Reactions are grouped by the subsystem they have in other AGORA2 strains.

1. DCMP Deaminase, EC 3.5.4.12
   dCMP + Water + proton <-> dUMP + Ammonium  (cytoplasm)
   Genes: BQ9859_RS10320
   Rhea 22927; KEGG R01663; MetaNetX MNXR97185

2. 5-Nucleotidase (dUMP), EC 3.1.3.5, 3.1.3.89
   dUMP + Water -> Deoxyuridine + hydrogenphosphate  (cytoplasm)
   Genes: BQ9859_RS00930
   Rhea 29358; KEGG R02102; MetaNetX MNXR102028

3. DUTP Diphosphatase, EC 3.6.1.-, 3.6.1.23, 3.6.1.9
   dUTP + Water -> dUMP + proton + Diphosphate  (cytoplasm)
   Genes: BQ9859_RS08220
   Rhea 10251; KEGG R02100; MetaNetX MNXR97822

4. 5-Nucleotidase (UMP), EC 3.1.3.5
   Water + UMP -> hydrogenphosphate + Uridine  (cytoplasm)
   Genes: BQ9859_RS00930
   Rhea 29362; KEGG R00963; MetaNetX MNXR102032

5. Pyrimidine-Nucleoside Phosphorylase (Uracil), EC 2.4.2.2, 2.4.2.3
   hydrogenphosphate + Uridine <-> alpha-D-Ribose 1-phosphate + uracil  (cytoplasm)
   Genes: BQ9859_RS02695
   Rhea 24391; KEGG R01876; MetaNetX MNXR103377

6. pyrimidine nucleoside phosphorylase cytosine, EC 2.4.2.2
   cytosine + alpha-D-Ribose 1-phosphate <-> Cytidine + hydrogenphosphate  (cytoplasm)
   Genes: BQ9859_RS02695
   MetaNetX MNXR4547

7. Cytidine Deaminase, EC 3.5.4.5
   Cytidine + Water + proton -> Ammonium + Uridine  (cytoplasm)
   Genes: BQ9859_RS06420
   Rhea 16072; KEGG R01878; MetaNetX MNXR97039

8. 5-Nucleotidase (dCMP), EC 3.1.3.5, 3.1.3.89
   dCMP + Water -> Deoxycytidine + hydrogenphosphate  (cytoplasm)
   Genes: BQ9859_RS00930
   Rhea 29366; KEGG R01664; MetaNetX MNXR102033

9. Deoxycytidine Deaminase, EC 3.5.4.5
   Deoxycytidine + Water + proton -> Deoxyuridine + Ammonium  (cytoplasm)
   Genes: BQ9859_RS06420
   Rhea 13436; KEGG R02485; MetaNetX MNXR97207

10. 5-Nucleotidase (CMP), EC 3.1.3.5, 3.1.3.91
   CMP + Water -> Cytidine + hydrogenphosphate  (cytoplasm)
   Genes: BQ9859_RS00930
   Rhea 29370; KEGG R00511; MetaNetX MNXR102034

11. 5-Nucleotidase (dTMP), EC 3.1.3.35, 3.1.3.5, 3.1.3.89
   dTMP + Water -> hydrogenphosphate + Thymidine  (cytoplasm)
   Genes: BQ9859_RS00930
   Rhea 11083; KEGG R01569; MetaNetX MNXR102035

Genes: BQ9859_RS06420, BQ9859_RS10320, BQ9859_RS08220, BQ9859_RS00930, BQ9859_RS02695